Pathway: Cobalamin transport and metabolism - Brasilonema octagenarum
KEGG pathway box04980
Organism: Brasilonema octagenarum (Prokaryotes > Bacteria > Cyanobacteriota > Brasilonema)
Projected from a reference pathway through KEGG orthologs, so not all of it need apply to this organism.
Only part of this genome's gene assignments is listed here.
Class: Organismal Systems > Digestive system

[Genes]
* metH (DP113_31800): 5-methyltetrahydrofolate--homocysteine methyltransferase [K00548; EC 2.1.1.13]
